L-arginine biosynthesis in Streptococcus peroris ATCC 700780

Class: Amino-acid biosynthesis. Proteins placed by automatic annotation (unreviewed entries).

Sub-pathway: carbamoyl phosphate from bicarbonate
Step 1 of 1: carbamoyl-phosphate synthase (glutamine-hydrolyzing) (EC 6.3.5.5). Genes: carA (HMPREF9180_0586, E8KAT1)
  hydrogencarbonate + L-glutamine + 2 ATP + H2O = carbamoyl phosphate + L-glutamate + 2 ADP + phosphate + 2 H(+) [RHEA:18633]
  L-glutamine + H2O = L-glutamate + NH4(+) [RHEA:15889]
Step 1 of 1: carbamoyl-phosphate synthase (glutamine-hydrolyzing) (EC 6.3.5.5); carbamoyl-phosphate synthase (ammonia) (EC 6.3.4.16). Genes: carB (HMPREF9180_0587, E8KAT2)
  hydrogencarbonate + L-glutamine + 2 ATP + H2O = carbamoyl phosphate + L-glutamate + 2 ADP + phosphate + 2 H(+) [RHEA:18633]
  hydrogencarbonate + NH4(+) + 2 ATP = carbamoyl phosphate + 2 ADP + phosphate + 2 H(+) [RHEA:18029]

Not placed at a step:
Other members. Genes: argR (HMPREF9180_0859, E8KBK4), argR (HMPREF9180_1487, E8KDD2)
